# SNARE interactions in vesicular transport - Malurus melanocephalus (red-backed fairy wren)
KEGG pathway mmea04130
Organism: Malurus melanocephalus (red-backed fairy wren) (Eukaryotes > Animals > Birds > Passeriformes)
Genes are placed on KEGG's reference pathway by orthology. The organism may not use every step.
Class: Genetic Information Processing > Folding, sorting and degradation

[Interactions and regulation (reference wiring, genes placed by orthology)]
VAMP1/VAMP3/130580166 [VAMP2] activates the complex of SNAP23 + STX1A group (STX1A, STX2, STX3, 130582833 [STX1B_2_3]).
VAMP4 activates the complex of SNAP23 + STX1A group.
VAMP4 activates the complex of STX16 + STX6 + VTI1A/VTI1B.
YKT6 activates the complex of VTI1A/VTI1B + STX8 + STX7.
BET1L/BET1/130586102 [BET1] activates the complex of SEC22B + GOSR2.
SEC22B activates the complex of BNIP1 + USE1 + STX18.

[Genes]
STX1A (130579038): syntaxin-1A isoform X1 [K04560]
STX2 (130585787): syntaxin-2 isoform X1 [K08486]
130582833: syntaxin-1B-like [K08486]
STX3 (130580052): syntaxin-3 isoform X1 [K08486]
STX11 (130572365): syntaxin-11 [K08487]
STX19 (130578825): syntaxin-19 [K08487]
STX7 (130572593): syntaxin-7 isoform X1 [K08488]
STX16 (130580541): syntaxin-16 isoform X1 [K08489]
STX17 (130574865): syntaxin-17 [K08491]
STX18 (130577861): syntaxin-18 isoform X1 [K08492]
VTI1A (130581828): vesicle transport through interaction with t-SNAREs homolog 1A isoform X1 [K08493]
VTI1B (130574284): vesicle transport through interaction with t-SNAREs homolog 1B [K08493]
GOSR1 (130576959): Golgi SNAP receptor complex member 1 isoform X1 [K08495]
GOSR2 (130585912): Golgi SNAP receptor complex member 2 isoform X1 [K08496]
BNIP1 (130583879): vesicle transport protein SEC20 [K08497]
STX6 (130578673): syntaxin-6 [K08498]
STX8 (130583747): syntaxin-8 [K08501]
130586102: BET1 homolog [K08504]
BET1L (130581627): BET1-like protein [K08504]
BET1 (130582576): BET1 homolog [K08504]
USE1 (130585535): vesicle transport protein USE1 [K08507]
SNAP23 (130573576): synaptosomal-associated protein 23 [K08508]
SNAP29 (130582183): synaptosomal-associated protein 29 [K08509]
VAMP1 (130574763): vesicle-associated membrane protein 1 isoform X1 [K08510]
130580166: vesicle-associated membrane protein 2-like [K13504]
VAMP3 (130579087): vesicle-associated membrane protein 3 [K13505]
130584445: vesicle-associated membrane protein 8-like [K08512]
VAMP4 (130577423): vesicle-associated membrane protein 4 [K08513]
130584453: vesicle-associated membrane protein 5-like [K08514]
VAMP7 (130578708): vesicle-associated membrane protein 7 [K08515]
YKT6 (130585269): synaptobrevin homolog YKT6 [K08516]
SEC22B (130577445): vesicle-trafficking protein SEC22b [K08517]
